beta-Alanine metabolism - Ruania halotolerans
KEGG pathway rhal00410
Organism: Ruania halotolerans (Prokaryotes > Bacteria > Actinomycetota > Ruania)
Derived from the reference map by orthology, which does not show that the pathway is active here.
Class: Metabolism > Metabolism of other amino acids

Reactions:
  Propanoyl-CoA <=> Propenoyl-CoA. Propanoyl-CoA + Oxygen <=> Propenoyl-CoA + Hydrogen peroxide (R12356, EC 1.3.3.6). Catalysed by acyl-CoA oxidase: LQF10_16565.
  3-Oxopropanoate => Acetyl-CoA. 3-Oxopropanoate + CoA + NAD+ <=> Acetyl-CoA + CO2 + NADH + H+ (R00705, EC 1.2.1.18, 1.2.1.27). Catalysed by malonate-semialdehyde dehydrogenase (acetylating) / methylmalonate-semialdehyde dehydrogenase: LQF10_12265.
  3-Oxopropanoate => Acetyl-CoA. 3-Oxopropanoate + CoA + NADP+ <=> Acetyl-CoA + CO2 + NADPH + H+ (R00706, EC 1.2.1.18). Catalysed by malonate-semialdehyde dehydrogenase (acetylating) / methylmalonate-semialdehyde dehydrogenase: LQF10_12265.
  beta-Alanine <=> 3-Oxopropanoate. beta-Alanine + 2-Oxoglutarate <=> 3-Oxopropanoate + L-Glutamate (R00908, EC 2.6.1.19). Catalysed by 4-aminobutyrate aminotransferase: LQF10_05250.
  beta-Alanine => Pantothenate. ATP + (R)-Pantoate + beta-Alanine <=> AMP + Diphosphate + Pantothenate (R02473, EC 6.3.2.1). Catalysed by pantoate--beta-alanine ligase: panC (LQF10_03435).
  L-Aspartate => beta-Alanine. L-Aspartate <=> beta-Alanine + CO2 (R00489, EC 4.1.1.11). Catalysed by aspartate 1-decarboxylase: LQF10_03440.
  3-Aminopropanal => beta-Alanine. 3-Aminopropanal + NAD+ + H2O <=> beta-Alanine + NADH + H+ (R00904, EC 1.2.1.3). Catalysed by aldehyde dehydrogenase (NAD+): LQF10_14295.
  4-Aminobutyraldehyde => 4-Aminobutanoate. 4-Aminobutyraldehyde + NAD+ + H2O <=> 4-Aminobutanoate + NADH + H+ (R02549, EC 1.2.1.3). Catalysed by aldehyde dehydrogenase (NAD+): LQF10_14295.
